Organism: Zea mays
Source: MapMan bin assignment (MapMan store resource 537)

Genes assigned to this bin (1):
- LOC103652578 (protein TOO MANY MOUTHS)

MapMan bin: Phytohormone action > signalling peptides > CRP (cysteine-rich-peptide) category > EPF/EPFL-peptide activity > EPF-peptide co-receptor (TMM)
Identifier: 11.10.2.3.3
Parent bin: Phytohormone action > signalling peptides > CRP (cysteine-rich-peptide) category > EPF/EPFL-peptide activity
